Organism: Cucumis melo. Proteins placed by automatic annotation (unreviewed entries).

Sub-pathway: (S)-dihydroorotate from bicarbonate
Step 1 of 3: carbamoyl-phosphate synthase (ammonia) (EC 6.3.4.16). Genes: LOC103490184 (A0A1S3BHN1)
  hydrogencarbonate + NH4(+) + 2 ATP = carbamoyl phosphate + 2 ADP + phosphate + 2 H(+) [RHEA:18029]
Step 2 of 3: aspartate carbamoyltransferase (EC 2.1.3.2). Genes: LOC103491094 (A0A1S3BLD7)
  carbamoyl phosphate + L-aspartate = N-carbamoyl-L-aspartate + phosphate + H(+) [RHEA:20013]
Step 3 of 3: dihydroorotase (EC 3.5.2.3). Genes: LOC103486989 (A0A1S3B7W2)
  (S)-dihydroorotate + H2O = N-carbamoyl-L-aspartate + H(+) [RHEA:24296]

Sub-pathway: orotate from (S)-dihydroorotate (quinone route)
Step 1 of 1: dihydroorotate dehydrogenase (quinone) (EC 1.3.5.2). Genes: LOC103492202 (A0A1S3BPU7), LOC103502776 (A0A1S3CN25)
  (S)-dihydroorotate + a quinone = orotate + a quinol [RHEA:30187]

Sub-pathway: UMP from orotate
Step 2 of 2: orotidine-5'-phosphate decarboxylase (EC 4.1.1.23); orotate phosphoribosyltransferase (EC 2.4.2.10). Genes: LOC103503258 (A0A1S3CPA5)
  orotidine 5'-phosphate + H(+) = UMP + CO2 [RHEA:11596]
  orotidine 5'-phosphate + diphosphate = orotate + 5-phospho-alpha-D-ribose 1-diphosphate [RHEA:10380]

Pathway: UMP biosynthesis via de novo pathway (pyrimidine metabolism) in Cucumis melo.
